One subsystem of EMBL GEMs Magnetococcus marinus MC 1, a genome-scale metabolic model of Magnetococcus marinus MC 1: 4 reactions and 4 genes.
The model file names no subsystems; reactions are grouped by the subsystem or pathway that their identifiers have in BiGG, VMH, KEGG or MetaCyc, so a group may be only a fragment of its pathway.

1. Methylglyoxal synthase, EC 4.2.3.3
   Dihydroxyacetone phosphate → Methylglyoxal + Phosphate  (cytosol)
   Genes: none (spontaneous)

2. Aldose reductase (methylglyoxal), EC 1.1.1.-
   H+ + Methylglyoxal + NADPH → Acetol + NADP+  (cytosol)
   Genes: WP_081436269.1

3. Lactoylglutathione lyase, EC 4.4.1.5
   Reduced glutathione + Methylglyoxal → (R)-S-Lactoylglutathione  (cytosol)
   Genes: WP_011714944.1

4. Hydroxyacylglutathione hydrolase, EC 3.1.2.6
   H2O + (R)-S-Lactoylglutathione → Reduced glutathione + H+ + D-Lactate  (cytosol)
   Genes: WP_011712888.1 or WP_011713314.1

Subsystem: Methylglyoxal Metabolism